Pathway: Motor proteins - Panthera uncia (snow leopard)
KEGG pathway puc04814
Organism: Panthera uncia (snow leopard) (Eukaryotes > Animals > Mammals > Carnivora)
Genes are placed on KEGG's reference pathway by orthology. The organism may not use every step.
Class: Cellular Processes > Cell motility

Genes
* DCTN1 (125937125): dynactin subunit 1 isoform X1 [K04648]
* ACTG1 (125926261): actin, cytoplasmic 2 [K05692]
* ACTB (125928308): actin, cytoplasmic 1 [K05692]
* MYL1 (125911237): myosin light chain 1\/3, skeletal muscle isoform [K05738]
* TNNC1 (125929448): troponin C, slow skeletal and cardiac muscles [K05865]
* 125911152: tubulin alpha-4A chain isoform X1 [K07374]
* 125916747: tubulin alpha-8 chain [K07374]
* 125916748: tubulin alpha-8 chain [K07374]
* 125916847: tubulin alpha-3 chain [K07374]
* TUBAL3 (125918573): tubulin alpha chain-like 3 [K07374]
* TUBA8 (125918691): tubulin alpha-8 chain [K07374]
* TUBA1B (125919019): tubulin alpha-1B chain [K07374]
* 125919020: tubulin alpha-1A chain [K07374]
* 125919021: tubulin alpha-1C chain [K07374]
* TUBB6 (125914846): tubulin beta-6 chain isoform X1 [K07375]
* 125916268: tubulin beta-3 chain [K07375]
* TUBB4B (125923767): tubulin beta-4B chain [K07375]
* TUBB4A (125928929): tubulin beta-4A chain [K07375]
* TUBB1 (125936447): tubulin beta-1 chain isoform X1 [K07375]
* TUBB (125938490): tubulin beta chain [K07375]
* TUBB2A (125939600): tubulin beta-2A chain isoform X1 [K07375]
* MYO3B (125911845): myosin-IIIb [K08834; EC 2.7.11.1]
* MYO3A (125918650): myosin-IIIa [K08834; EC 2.7.11.1]
* 125922516: LOW QUALITY PROTEIN: tropomyosin alpha-3 chain-like [K09290]
* TPM3 (125925744): tropomyosin alpha-3 chain isoform X1 [K09290]
* MYL2 (125914180): myosin regulatory light chain 2, ventricular\/cardiac muscle isoform [K10351]
* MYH14 (125916131): myosin-14 [K10352]
* MYH9 (125919544): myosin-9 [K10352]
* MYH10 (125926995): myosin-10 isoform X1 [K10352]
* MYH11 (125927915): myosin-11 isoform X1 [K10352]
* ACTA1 (125932639): actin, alpha skeletal muscle [K10354]
* MYO1E (125910051): unconventional myosin-Ie [K10356]
* MYO1B (125911407): unconventional myosin-Ib isoform X1 [K10356]
* MYO1H (125914051): unconventional myosin-Ih [K10356]
* MYO1A (125919228): unconventional myosin-Ia [K10356]
* MYO1D (125926819): unconventional myosin-Id [K10356]
* MYO1C (125926857): unconventional myosin-Ic isoform X1 [K10356]
* MYO1F (125928716): unconventional myosin-If [K10356]
* MYO1G (125929748): unconventional myosin-Ig isoform X1 [K10356]
* MYO5C (125910005): unconventional myosin-Vc [K10357]
* MYO5A (125910006): unconventional myosin-Va isoform X1 [K10357]
* MYO5B (125914607): unconventional myosin-Vb [K10357]
* MYO6 (125937927): unconventional myosin-VI isoform X1 [K10358]
* MYO7A (125937776): unconventional myosin-VIIa isoform X1 [K10359]
* MYO9A (125908930): unconventional myosin-IXa isoform X1 [K10360]
* MYO9B (125929191): unconventional myosin-IXb isoform X1 [K10360]
* MYO15A (125926941): unconventional myosin-XV [K10361]
* MYO15B (125927646): myosin XVB [K10361]
* MYO18B (125914340): LOW QUALITY PROTEIN: unconventional myosin-XVIIIb [K10362]
* MYO18A (125926841): unconventional myosin-XVIIIa isoform X1 [K10362]
* CAPZA1 (125912241): F-actin-capping protein subunit alpha-1 isoform X1 [K10364]
* CAPZA3 (125918883): F-actin-capping protein subunit alpha-3 isoform X1 [K10364]
* CAPZA2 (125930879): F-actin-capping protein subunit alpha-2 [K10364]
* CAPZB (125913031): F-actin-capping protein subunit beta isoform X1 [K10365]
* TNNI1 (125925393): troponin I, slow skeletal muscle [K10371]
* 125917540: troponin T, slow skeletal muscle [K10372]
* 125917541: troponin T, slow skeletal muscle [K10372]
* TPM1 (125910067): tropomyosin alpha-1 chain isoform X1 [K10373]
* TPM2 (125919368): tropomyosin beta chain isoform X1 [K10374]
* TPM4 (125929170): tropomyosin alpha-4 chain isoform X1 [K10375]
* TUBG1 (125926578): tubulin gamma-1 chain [K10389]
* 125926579: tubulin gamma-2 chain [K10389]
* TUBD1 (125926761): tubulin delta chain [K10390]
* TUBE1 (125937964): tubulin epsilon chain isoform X1 [K10391]
* KIF1A (125910991): kinesin-like protein KIF1A isoform X1 [K10392]
* KIF1B (125913132): kinesin-like protein KIF1B isoform X1 [K10392]
* KIF1C (125927099): kinesin-like protein KIF1C isoform X1 [K10392]
* KIF2C (125913483): kinesin-like protein KIF2C isoform X1 [K10393]
* 125916910: kinesin-like protein KIF2A isoform X1 [K10393]
* KIF2A (125917228): kinesin-like protein KIF2A isoform X1 [K10393]
* KIF24 (125918895): kinesin-like protein KIF24 [K10393]
* KIF2B (125926726): kinesin-like protein KIF2B [K10393]
* KIF3A (125935473): kinesin-like protein KIF3A isoform X1 [K10394]
* KIF4A (125931729): chromosome-associated kinesin KIF4A isoform X1 [K10395]
* KIF5C (125911885): kinesin heavy chain [K10396; EC 5.6.1.3]
* KIF5B (125918677): kinesin-1 heavy chain [K10396; EC 5.6.1.3]
* KIF5A (125919250): kinesin heavy chain [K10396; EC 5.6.1.3]
* KIF9 (125930662): kinesin-like protein KIF9 isoform X1 [K10397]
* KIF6 (125937852): kinesin-like protein KIF6 isoform X1 [K10397]
* KIF11 (125933379): kinesin-like protein KIF11 isoform X1 [K10398]
* KIF12 (125927226): kinesin-like protein KIF12 isoform X1 [K10399]
* KIF15 (125930615): kinesin-like protein KIF15 isoform X1 [K10400]
* KIF18A (125935278): kinesin-like protein KIF18A [K10401]
* KIF20B (125932803): kinesin-like protein KIF20B isoform X1 [K10402]
* KIF20A (125935543): kinesin-like protein KIF20A [K10402]
* KIF22 (125928062): kinesin-like protein KIF22 [K10403]
* KIF26A (125909066): kinesin-like protein KIF26A [K10404]
* KIF26B (125925077): kinesin-like protein KIF26B [K10404]
* KIFC1 (125938365): kinesin-like protein KIFC1 [K10405; EC 5.6.1.4]
* KIFC3 (125916175): kinesin-like protein KIFC3 isoform X1 [K10406]
* KIFC2 (125924293): kinesin-like protein KIFC2 [K10406]
* KLC1 (125909119): kinesin light chain 1 isoform X1 [K10407]
* KLC3 (125915363): kinesin light chain 3 isoform X1 [K10407]
* 125917431: kinesin light chain 4-like [K10407]
* 125918378: kinesin light chain 4 [K10407]
* KLC2 (125930781): kinesin light chain 2 isoform X1 [K10407]
* DNAH7 (125911340): dynein axonemal heavy chain 7 isoform X1 [K10408]
* DNAH10 (125914258): dynein axonemal heavy chain 10 [K10408]
* DNAH14 (125925855): dynein axonemal heavy chain 14 isoform X1 [K10408]
* DNAH2 (125926172): dynein axonemal heavy chain 2 [K10408]
* DNAH17 (125926295): dynein axonemal heavy chain 17 isoform X1 [K10408]
* DNAH3 (125928451): dynein axonemal heavy chain 3 [K10408]
* DNAH1 (125929446): dynein axonemal heavy chain 1 [K10408]
* DNAH12 (125929496): dynein axonemal heavy chain 12 isoform X1 [K10408]
* DNAH11 (125929993): dynein axonemal heavy chain 11 [K10408]
* DNAH5 (125934705): dynein axonemal heavy chain 5 [K10408]
* DNAH6 (125937391): dynein axonemal heavy chain 6 [K10408]
* DNAH8 (125937858): dynein axonemal heavy chain 8 [K10408]
* DNAI1 (125918965): dynein axonemal intermediate chain 1 [K10409]
* DNALI1 (125912761): axonemal dynein light intermediate polypeptide 1 [K10410]
* DNAL1 (125908697): dynein axonemal light chain 1 [K10411]
* DNAL4 (125919619): dynein axonemal light chain 4 [K10412]
* DYNC1H1 (125909152): cytoplasmic dynein 1 heavy chain 1 [K10413]
* DYNC2H1 (125910710): cytoplasmic dynein 2 heavy chain 1 isoform X1 [K10414]
* DYNC1I2 (125911552): cytoplasmic dynein 1 intermediate chain 2 isoform X1 [K10415]
* DYNC1I1 (125930424): cytoplasmic dynein 1 intermediate chain 1 [K10415]
* DYNC1LI2 (125916356): cytoplasmic dynein 1 light intermediate chain 2 isoform X1 [K10416]
* DYNC1LI1 (125922036): cytoplasmic dynein 1 light intermediate chain 1 [K10416]
* DYNC2LI1 (125936217): cytoplasmic dynein 2 light intermediate chain 1 [K10417]
* DYNLL1 (125914093): dynein light chain 1, cytoplasmic [K10418]
* DYNLL2 (125926756): dynein light chain 2, cytoplasmic [K10418]
* DYNLRB2 (125916621): dynein light chain roadblock-type 2 [K10419]
* DYNLRB1 (125936096): dynein light chain roadblock-type 1 isoform X1 [K10419]
* DYNLT3 (125931607): dynein light chain Tctex-type 3 isoform X1 [K10420]
* DYNLT1 (125939004): dynein light chain Tctex-type 1 [K10420]
* DCTN2 (125919247): dynactin subunit 2 [K10424]
* DCTN3 (125919052): dynactin subunit 3 isoform X1 [K10425]
* DCTN4 (125934548): dynactin subunit 4 [K10426]
* DCTN5 (125927967): dynactin subunit 5 isoform X1 [K10427]
* DCTN6 (125923872): dynactin subunit 6 isoform X1 [K10428]
* DNAI2 (125927394): dynein axonemal intermediate chain 2 isoform X1 [K11143]
* CENPE (125922976): centromere-associated protein E isoform X1 [K11498]
* TNNC2 (125936532): troponin C, skeletal muscle [K12042]
* TNNI2 (125911050): troponin I, fast skeletal muscle [K12043]
* 125917309: troponin I, cardiac muscle [K12044]
* 125918195: troponin I, cardiac muscle [K12044]
* TNNT2 (125925397): troponin T, cardiac muscle [K12045]
* TNNT3 (125929898): troponin T, fast skeletal muscle [K12046]
* ACTA2 (125933217): actin, aortic smooth muscle [K12313]
* ACTC1 (125909814): actin, alpha cardiac muscle 1 [K12314]
* ACTG2 (125937115): actin, gamma-enteric smooth muscle [K12315]
* MYO10 (125934701): unconventional myosin-X [K12559]
* MYL3 (125929299): myosin light chain 3 [K12749]
* MYL4 (125927342): myosin light chain 4 [K12750]
* MYL6B (125920262): myosin light chain 6B [K12751]
* MYL6 (125920267): myosin light polypeptide 6 isoform X1 [K12751]
* MYL5 (125923544): myosin light chain 5 [K12753]
* MYL7 (125929734): myosin regulatory light chain 2, atrial isoform [K12754]
* MYL9 (125936652): myosin regulatory light polypeptide 9 [K12755]
* 125918395: myosin regulatory light chain 10-like [K12756]
* 125918396: myosin regulatory light chain 10-like [K12756]
* 125914431: myosin regulatory light polypeptide 9 isoform X1 [K12757]
* MYL11 (125928074): myosin regulatory light chain 11 [K12758]
* STARD9 (125909913): stAR-related lipid transfer protein 9 isoform X1 [K16491]
* HOOK3 (125923838): protein Hook homolog 3 isoform X1 [K16536]
* ACTR1A (125932913): alpha-centractin [K16575]
* ACTR1B (125936946): beta-centractin isoform X1 [K16575]
* ACTR10 (125909462): actin-related protein 10 isoform X1 [K16576]
* BICDL1 (125914109): BICD family-like cargo adapter 1 isoform X1 [K16756]
* BICDL2 (125927214): BICD family-like cargo adapter 2 [K16756]
* KIF23 (125908917): kinesin-like protein KIF23 isoform X1 [K17387]
* MYO16 (125933951): unconventional myosin-XVI [K17481]
* 125910332: myosin-6 [K17751]
* KIF13B (125923793): kinesin-like protein KIF13B isoform X1 [K17914]
* KIF13A (125939527): kinesin-like protein KIF13A isoform X1 [K17914]
* KIF14 (125925915): kinesin-like protein KIF14 [K17915]
* KIF16B (125936155): kinesin-like protein KIF16B isoform X1 [K17916]
* KIF25 (125939065): kinesin-like protein KIF25 isoform X1 [K18627]
* KIF7 (125910722): kinesin-like protein KIF7 [K18806]
* KIF3B (125936123): kinesin-like protein KIF3B [K20196]
* KIF3C (125937319): kinesin-like protein KIF3C [K20197]
* 125917347: kinesin-like protein KIF17 [K20198]
* 125917349: kinesin-like protein KIF17 [K20198]
* MYO7B (125911711): unconventional myosin-VIIb [K21868]
* KIF21A (125918956): kinesin-like protein KIF21A isoform X1 [K24185]
* KIF21B (125925378): kinesin-like protein KIF21B isoform X1 [K24185]
* KIF27 (125936156): kinesin-like protein KIF27 isoform X1 [K24186]
* MYH15 (125920927): myosin-15 [K24220]
* 125926185: LOW QUALITY PROTEIN: myosin-4-like [K24220]
* MYH4 (125926984): myosin-4 [K24220]
* 125926985: myosin-3 isoform X1 [K24220]
* 125926987: myosin-13 [K24220]
* 125926988: myosin-8 [K24220]
* MYH7B (125936689): myosin-7B [K24220]
* DNAI3 (125913378): dynein axonemal intermediate chain 3 [K24722]
* DNAI4 (125913412): LOW QUALITY PROTEIN: dynein axonemal intermediate chain 4 [K24723]
* KIFAP3 (125925126): kinesin-associated protein 3 [K25388]
* DYNLT2 (125939073): dynein light chain Tctex-type protein 2 [K25419]
* DYNLT4 (125913509): dynein light chain Tctex-type 4 [K25420]
* DYNLT5 (125913418): dynein light chain Tctex-type 5 [K25421]
* MYO19 (125927461): unconventional myosin-XIX isoform X1 [K25838]
* KIF18B (125926647): kinesin-like protein KIF18B [K26156]
* KIF19 (125927393): LOW QUALITY PROTEIN: kinesin-like protein KIF19 [K26157]
* 125928432: kinesin-like protein KIF19 [K26157]
